Pathway: Penicillin and cephalosporin biosynthesis - Streptomonospora litoralis
KEGG pathway strr00311
Organism: Streptomonospora litoralis (Prokaryotes > Bacteria > Actinomycetota > Streptomonospora)
Derived from the reference map by orthology, which does not show that the pathway is active here.
Class: Metabolism > Biosynthesis of other secondary metabolites

Reactions
* Cephalosporin C => Deacetylcephalosporin C. Cephalosporin C + H2O <=> Deacetylcephalosporin C + Acetate (R03062, EC 3.1.1.41). Catalysed by cephalosporin-C deacetylase: axeA (EKD16_07995).
* Penicillin => 6-Aminopenicillanate. Penicillin + H2O <=> Carboxylate + 6-Aminopenicillanate (R02170, EC 3.5.1.11). Catalysed by penicillin G amidase: quiP (EKD16_08565).
* Penicillin => Penicilloic acid. Penicillin + H2O <=> Penicilloic acid (R06363, EC 3.5.2.6). Catalysed by beta-lactamase class A: blaB (EKD16_18715), blaZ (EKD16_18725).
